A KEGG organism pathway
Organism: Xylella taiwanensis (Prokaryotes > Bacteria > other Gammaproteobacteria > Xylella)
Genes are placed on KEGG's reference pathway by orthology. The organism may not use every step.

[Genes]
  AB672_08750: endonuclease III [K10773; EC 3.2.2.-, 4.2.99.18]
  AB672_10680: uracil-DNA glycosylase [K03648; EC 3.2.2.27]
  AB672_06155: DNA glycosylase [K03575; EC 3.2.2.31]
  AB672_00305: 5-hydroxymethyluracil DNA glycosylase [K10563; EC 3.2.2.23, 4.2.99.18]
  AB672_00765: 5-hydroxymethyluracil DNA glycosylase [K10563; EC 3.2.2.23, 4.2.99.18]
  AB672_03670: DNA-3-methyladenine glycosylase [K01247; EC 3.2.2.21]
  AB672_00715: DNA-(apurinic or apyrimidinic site) lyase [K01142; EC 3.1.11.2]
  AB672_06510: exodeoxyribonuclease III [K01142; EC 3.1.11.2]
  AB672_02560: DNA polymerase I [K02335; EC 2.7.7.7]
  AB672_02595: ssDNA exonuclease RecJ [K07462; EC 3.1.-.-]
  AB672_10055: NAD-dependent DNA ligase LigA [K01972; EC 6.5.1.2]

The pathway described above: Base excision repair - Xylella taiwanensis
KEGG pathway xtw03410
Class: Genetic Information Processing > Replication and repair
